Organism: Leucobacter chromiiresistens. Proteins placed by automatic annotation (unreviewed entries).

Sub-pathway: D-alanine from L-alanine
Step 1 of 1: alanine racemase (EC 5.1.1.1). Genes: NS354_08040 (A0A147EMP0)
  L-alanine = D-alanine [RHEA:20249]

Pathway: D-alanine biosynthesis (amino-acid biosynthesis) in Leucobacter chromiiresistens.
